L-phenylalanine biosynthesis in Nonomuraea wenchangensis

Class: Amino-acid biosynthesis. Proteins placed by automatic annotation (unreviewed entries).

Sub-pathway: phenylpyruvate from prephenate
Step 1 of 1: prephenate dehydratase (EC 4.2.1.51). Genes: pheA (SAMN05421811_104130, A0A1I0H5C7)
  prephenate + H(+) = 3-phenylpyruvate + CO2 + H2O [RHEA:21648]
